Other types of O-glycan biosynthesis - Haliotis asinina (tropical abalone)
KEGG pathway hasi00514
Organism: Haliotis asinina (tropical abalone) (Eukaryotes > Animals > other Protostomes > Mollusks)
Projected from a reference pathway through KEGG orthologs, so not all of it need apply to this organism.
Only part of this genome's gene assignments is listed here.
Class: Metabolism > Glycan biosynthesis and metabolism

Reactions:
- UDP-alpha-D-galactose + Procollagen 5-hydroxy-L-lysine <=> UDP + 5-(D-Galactosyloxy)-L-lysine-procollagen (R03380, EC 2.4.1.50). Catalysed by collagen beta-1,O-galactosyltransferase: 137273661.
- UDP-N-acetyl-D-galactosamine + [Protein]-L-serine <=> UDP + Tn antigen (R05907, EC 2.4.1.41). Catalysed by polypeptide N-acetylgalactosaminyltransferase: 137255220, 137255364, 137255641, 137255666, 137255734, 137255742, 137255786, 137255798, 137255799, 137255868, 137255974, 137255984, 137255985, 137256150, 137256208, 137256281, 137256308, 137256389, 137256587, 137267696, 137267698, 137267699, 137268425, 137268602, 137269887, 137271587, 137271589, 137271590, 137271856, 137271857, 137271966, 137272280, 137272538, 137273884, 137273943, 137277287, 137277800, 137279191, 137280741, 137280908, 137280909, 137280910, 137281254, 137282040, 137282177, 137282187, 137282188, 137282189, 137282190, 137282191, 137282193, 137282194, 137293623, 137293892, 137293956, 137294062, 137294077, 137294345, 137294375, 137294497, 137294517, 137297368.
- UDP-D-galactose + Tn antigen <=> UDP + Thomsen-Friedenreich antigen (R05908, EC 2.4.1.122). Catalysed by glycoprotein-N-acetylgalactosamine 3-beta-galactosyltransferase: 137255290, 137255390, 137255498, 137255500, 137255501, 137255686, 137255827, 137255828, 137255869, 137255883, 137256002, 137256003, 137256042, 137256092, 137256146, 137256156, 137256178, 137256188, 137256241, 137256416, 137256418, 137259553, 137259905, 137259968, 137260235, 137260465, 137260471, 137261574, 137271795, 137272489, 137276649, 137283915, 137284341, 137284773, 137290307, 137299087.
- Dolichyl phosphate D-mannose + [Protein]-L-serine <=> Dolichyl phosphate + G13027 (R07620, EC 2.4.1.109). Catalysed by dolichyl-phosphate-mannose-protein mannosyltransferase: 137273421, 137294227.
- UDP-D-xylose + G13051 <=> UDP + G03532 (R09290, EC 2.4.2.42). Catalysed by UDP-D-xylose:beta-D-glucoside alpha-1,3-D-xylosyltransferase: 137259497, 137259805, 137261708.
- GDP-L-fucose + [Protein]-L-serine <=> GDP + G13052 (R09295, EC 2.4.1.221). Catalysed by peptide-O-fucosyltransferase: 137273643, 137291084, 137299176.
- UDP-N-acetyl-D-glucosamine + G13052 <=> UDP + G13053 (R09296, EC 2.4.1.222). Catalysed by fringe: 137285261.
- UDP-D-galactose + G13053 <=> UDP + G13054 (R09299, EC 2.4.1.-). Catalysed by beta-1,4-galactosyltransferase 1: 137288005; beta-1,4-galactosyltransferase 3: 137257379, 137257382, 137258054, 137280912, 137286346, 137286974, 137298892.
- UDP-N-acetyl-D-glucosamine + [Protein]-L-serine <=> UDP + G12573 (R09304, EC 2.4.1.255). Catalysed by protein O-GlcNAc transferase: 137274587; EGF domain-specific O-GlcNAc transferase: 137296588, 137296954, 137296955.
- UDP-D-glucose + [Protein]-L-serine <=> UDP + G13051 (R09315, EC 2.4.1.376). Catalysed by EGF-domain serine glucosyl/xylosyltransferase: 137296830.
- UDP-D-glucose + G13052 <=> UDP + G10981 (R09316, EC 2.4.1.-). Catalysed by UDP-glucose:O-linked fucose beta-1,3-glucosyltransferase: 137297766.
- UDP-D-xylose + G03532 <=> UDP + G10913 (R12637, EC 2.4.2.62). Catalysed by xylosyl alpha-1,3-xylosyltransferase: 137268088.

Other genes on the map:
- 137277972: uncharacterized protein [K09669; EC 2.4.1.221]
- 137283679: alpha-(1,3)-fucosyltransferase 10-like [K09669; EC 2.4.1.221]
- 137284290: alpha-(1,3)-fucosyltransferase 10-like [K09669; EC 2.4.1.221]
- 137284293: alpha-(1,3)-fucosyltransferase 10-like [K09669; EC 2.4.1.221]
- 137283546: peptide-O-fucosyltransferase [K11257; EC 2.4.1.221]
